One subsystem of EMBL GEMs Chondromyces crocatus Cm c5, a genome-scale metabolic model of Chondromyces crocatus Cm c5: 17 reactions and 6 genes.
The model file names no subsystems; reactions are grouped by the subsystem or pathway that their identifiers have in BiGG, VMH, KEGG or MetaCyc, so a group may be only a fragment of its pathway.

reaction | equation | compartment | EC | gene rule | PMID
2-oxobutanoate transport via diffusion (extracellular to periplasm) | 2-Oxobutanoate [extracellular space] <=> 2-Oxobutanoate [periplasm] | several | - | WP_050428742.1 or WP_063796440.1 | -
3,4DHBZt2 | 3,4-Dihydroxybenzoate [extracellular space] <=> 3,4-Dihydroxybenzoate [periplasm] | several | - | WP_050430584.1 | -
3-methylbutanoic acid transport via diffusion (extracellular to periplasm) | 3-Methylbutanoic acid [extracellular space] <=> 3-Methylbutanoic acid [periplasm] | several | - | WP_050428742.1 or WP_063796440.1 | -
4-Hydroxybenzoate transport (extracellular) | 4-Hydroxybenzoate [extracellular space] <=> 4-Hydroxybenzoate [periplasm] | several | - | WP_050428742.1 or WP_063796440.1 | -
Arsenate transporter (extracellular to periplasm) | Arsenate [extracellular space] <=> Arsenate [periplasm] | several | - | WP_050428742.1 or WP_063796440.1 | -
Butanol transport via diffusion (extracellular to periplasm) | Butanol [extracellular space] <=> Butanol [periplasm] | several | - | WP_050428742.1 or WP_063796440.1 | -
Benzoate transport via diffusion (extracellular to periplasm) | Benzoate [extracellular space] <=> Benzoate [periplasm] | several | - | WP_050428742.1 or WP_063796440.1 | -
CHOLS LPAREN ex RPAREN | Choline sulfate [extracellular space] <=> Choline sulfate [periplasm] | several | - | WP_050431284.1 | -
Fe-enterobactin transport via ton system (extracellular) | Fe-enterobactin [extracellular space] + H+ [periplasm] => H+ [cytosol] + Fe-enterobactin [periplasm] | several | - | - | -
Ferulate transport via diffusion  extracellular to periplasm | Ferulate [extracellular space] <=> Ferulate [periplasm] | several | - | - | -
Guanine transport via diffusion (extracellular to periplasm) | Guanine [extracellular space] <=> Guanine [periplasm] | several | - | WP_050428742.1 or WP_063796440.1 | -
4-hydroxyphenylacetate transport via diffusion (extracellular to periplasm) | 4-Hydroxyphenylacetate [extracellular space] <=> 4-Hydroxyphenylacetate [periplasm] | several | - | WP_050430392.1 | -
Isobutyrate transport via diffusion (extracellular to periplasm) | Isobutyrate [extracellular space] <=> Isobutyrate [periplasm] | several | - | WP_050428742.1 or WP_063796440.1 | -
Oxalate:Formate antiporter (extracellular to periplasm) | Oxalate [extracellular space] <=> Oxalate [periplasm] | several | - | WP_050428742.1 or WP_063796440.1 | -
Salmochelin S4 Fe III transport via ton system extracellular | H+ [periplasm] + Salmochelin-S4-Fe-III [extracellular space] => H+ [cytosol] + Salmochelin-S4-Fe-III [periplasm] | several | - | - | -
Toluene  outer membrane porin transport | Toluene [extracellular space] <=> Toluene [periplasm] | several | - | WP_050428742.1 or WP_063796440.1 | -
Vanillin transport via diffusion  extracellular to periplasm | Vanillin [extracellular space] <=> Vanillin [periplasm] | several | - | WP_050428732.1 | -

Genes: WP_050428742.1, WP_063796440.1, WP_050430584.1, WP_050431284.1, WP_050430392.1, WP_050428732.1

Subsystem: Transport, Outer Membrane